Organism: Microlunatus flavus. Proteins placed by automatic annotation (unreviewed entries).

Sub-pathway: D-ribose 5-phosphate from beta-D-ribopyranose
Step 2 of 2: ribokinase (EC 2.7.1.15). Genes: rbsK (SAMN05421756_10772, A0A1H9K5J4)
  D-ribose + ATP = D-ribose 5-phosphate + ADP + H(+) [RHEA:13697]

Pathway: D-ribose degradation (carbohydrate metabolism) in Microlunatus flavus.
